Pathway: Valine, leucine and isoleucine degradation - Sediminicurvatus halobius
KEGG pathway shai00280
Organism: Sediminicurvatus halobius (Prokaryotes > Bacteria > other Gammaproteobacteria > Sediminicurvatus)
Genes are placed on KEGG's reference pathway by orthology. The organism may not use every step.
Class: Metabolism > Amino acid metabolism

Reactions:
  L-Leucine <=> 4-Methyl-2-oxopentanoate. L-Leucine + 2-Oxoglutarate <=> 4-Methyl-2-oxopentanoate + L-Glutamate (R01090, EC 2.6.1.42). Catalysed by branched-chain amino acid aminotransferase: LMH63_00930, LMH63_09910.
  Enzyme N6-(dihydrolipoyl)lysine => Enzyme N6-(lipoyl)lysine. Enzyme N6-(dihydrolipoyl)lysine + NAD+ <=> Enzyme N6-(lipoyl)lysine + NADH + H+ (R07618, EC 1.8.1.4). Catalysed by dihydrolipoyl dehydrogenase: lpdA (LMH63_00275), lpdA (LMH63_00535), LMH63_05915.
  3-Methylcrotonyl-CoA => 3-Methylglutaconyl-CoA. ATP + 3-Methylcrotonyl-CoA + HCO3- <=> ADP + Orthophosphate + 3-Methylglutaconyl-CoA (R04138, EC 6.4.1.4). Catalysed by 3-methylcrotonyl-CoA carboxylase alpha subunit: LMH63_18360.
  L-Leucine <=> 4-Methyl-2-oxopentanoate. L-Leucine + H2O + NAD+ <=> 4-Methyl-2-oxopentanoate + Ammonia + NADH + H+ (R01088, EC 1.4.1.9). Catalysed by leucine dehydrogenase: LMH63_07315.
  2-Methylbut-2-enoyl-CoA => (2S,3S)-3-Hydroxy-2-methylbutanoyl-CoA. (2S,3S)-3-Hydroxy-2-methylbutanoyl-CoA <=> 2-Methylbut-2-enoyl-CoA + H2O (R04204, EC 4.2.1.17). Catalysed by 3-hydroxyacyl-CoA dehydrogenase / enoyl-CoA hydratase / 3-hydroxybutyryl-CoA epimerase: fadJ (LMH63_03265).
  (2S,3S)-3-Hydroxy-2-methylbutanoyl-CoA <=> 2-Methylacetoacetyl-CoA. (2S,3S)-3-Hydroxy-2-methylbutanoyl-CoA + NAD+ <=> 2-Methylacetoacetyl-CoA + NADH + H+ (R04203, EC 1.1.1.35). Catalysed by 3-hydroxyacyl-CoA dehydrogenase / enoyl-CoA hydratase / 3-hydroxybutyryl-CoA epimerase: fadJ.
  2-Methylacetoacetyl-CoA => Propanoyl-CoA + Acetyl-CoA. Propanoyl-CoA + Acetyl-CoA <=> CoA + 2-Methylacetoacetyl-CoA (R00927, EC 2.3.1.16). Catalysed by acetyl-CoA acyltransferase: fadI (LMH63_03260), LMH63_07490.
  Acetyl-CoA <=> Acetoacetyl-CoA. 2 Acetyl-CoA <=> CoA + Acetoacetyl-CoA (R00238, EC 2.3.1.16, 2.3.1.9). Catalysed by acetyl-CoA C-acetyltransferase: LMH63_03120, bktB (LMH63_16770), LMH63_17825, LMH63_19140; acetyl-CoA acyltransferase: fadI, LMH63_07490.
  2-Methylprop-2-enoyl-CoA => (S)-3-Hydroxyisobutyryl-CoA. 2-Methylprop-2-enoyl-CoA + H2O <=> (S)-3-Hydroxyisobutyryl-CoA (R04224, EC 4.2.1.17). Catalysed by 3-hydroxyacyl-CoA dehydrogenase / enoyl-CoA hydratase / 3-hydroxybutyryl-CoA epimerase: fadJ.
  (S)-3-Hydroxyisobutyrate <=> (S)-Methylmalonate semialdehyde. (S)-3-Hydroxyisobutyrate + NAD+ <=> (S)-Methylmalonate semialdehyde + NADH + H+ (R05066, EC 1.1.1.31). Catalysed by 3-hydroxyisobutyrate dehydrogenase: LMH63_01185, mmsB (LMH63_12530).
  (S)-Methylmalonate semialdehyde => Methylmalonate. (S)-Methylmalonate semialdehyde + NAD+ + H2O <=> Methylmalonate + NADH + H+ (R03869, EC 1.2.1.3). Catalysed by aldehyde dehydrogenase (NAD+): LMH63_17405.
  Methylmalonate => (R)-Methylmalonyl-CoA. Methylmalonate + CoA + ATP <=> (R)-Methylmalonyl-CoA + AMP + Diphosphate (R03383, EC 6.2.1.-). Catalysed by malonyl-CoA/methylmalonyl-CoA synthetase: LMH63_03345.
  3-Methylcrotonyl-CoA <=> 3-Hydroxyisovaleryl-CoA. 3-Hydroxyisovaleryl-CoA <=> 3-Methylcrotonyl-CoA + H2O (R04137, EC 4.2.1.17). Catalysed by 3-hydroxyacyl-CoA dehydrogenase / enoyl-CoA hydratase / 3-hydroxybutyryl-CoA epimerase: fadJ.
  Acetoacetate => Acetoacetyl-CoA. ATP + Acetoacetate + CoA <=> AMP + Diphosphate + Acetoacetyl-CoA (R01357, EC 6.2.1.16). Catalysed by acetoacetyl-CoA synthetase: LMH63_11010, LMH63_19155.
  L-Valine <=> 3-Methyl-2-oxobutanoic acid. L-Valine + 2-Oxoglutarate <=> 3-Methyl-2-oxobutanoic acid + L-Glutamate (R01214, EC 2.6.1.42). Catalysed by branched-chain amino acid aminotransferase: LMH63_00930, LMH63_09910.
  L-Valine <=> 3-Methyl-2-oxobutanoic acid. L-Valine + H2O + NAD+ <=> 3-Methyl-2-oxobutanoic acid + Ammonia + NADH + H+ (R01434, EC 1.4.1.9). Catalysed by leucine dehydrogenase: LMH63_07315.
  2-Methyl-3-oxopropanoate => Propanoyl-CoA. 2-Methyl-3-oxopropanoate + CoA + NAD+ <=> Propanoyl-CoA + CO2 + NADH + H+ (R00922, EC 1.2.1.27). Catalysed by malonate-semialdehyde dehydrogenase (acetylating) / methylmalonate-semialdehyde dehydrogenase: LMH63_02170.
  L-Isoleucine <=> (S)-3-Methyl-2-oxopentanoic acid. L-Isoleucine + 2-Oxoglutarate <=> (S)-3-Methyl-2-oxopentanoic acid + L-Glutamate (R02199, EC 2.6.1.42). Catalysed by branched-chain amino acid aminotransferase: LMH63_00930, LMH63_09910.
  L-3-Aminoisobutanoate <=> (S)-Methylmalonate semialdehyde. L-Alanine + (S)-Methylmalonate semialdehyde <=> Pyruvate + L-3-Aminoisobutanoate (R04187, EC 2.6.1.18). Catalysed by beta-alanine--pyruvate transaminase: LMH63_16630.
  L-3-Aminoisobutanoate <=> (S)-Methylmalonate semialdehyde. L-3-Aminoisobutanoate + 2-Oxoglutarate <=> (S)-Methylmalonate semialdehyde + L-Glutamate (R04188, EC 2.6.1.22). Catalysed by 4-aminobutyrate aminotransferase / (S)-3-amino-2-methylpropionate transaminase / 5-aminovalerate transaminase: gabT (LMH63_05220).
